Organism: Thermosynechococcus vestitus BP-1, genome GCF_000011345.1 (Cyanobacteriota); 12 of 15 orthologous groups of one pathway present.

- AccA, Acetyl-CoA carboxylase alpha subunit (COG0825; EC 6.4.1.2): TLL_RS06650 (WP_011057151.1, 324 aa)
- AccB, Biotin carboxyl carrier protein (COG0511): TLL_RS06565 (WP_164921156.1, 159 aa)
- AccC, Biotin carboxylase (COG0439; EC 6.3.4.14): TLL_RS07100 (WP_011057239.1, 508 aa)
- AccD, Acetyl-CoA carboxylase beta subunit (COG0777; EC 6.4.1.2): TLL_RS08345 (WP_011057480.1, 309 aa)
- FabD, Malonyl CoA-acyl carrier protein transacylase (COG0331; EC 2.3.1.39): TLL_RS00200 (WP_164920631.1, 296 aa)
- FabH, 3-oxoacyl-[acyl-carrier-protein] synthase III (COG0332; EC 2.3.1.41;EC 2.3.1.180): TLL_RS04285 (WP_011056689.1, 329 aa)
- FabG, 3-oxoacyl-[acyl-carrier-protein] reductase (COG1028; EC 1.1.1.100): TLL_RS04720 (WP_011056775.1, 238 aa), TLL_RS07625 (WP_011057342.1, 245 aa)
- FabA, 3-hydroxymyristoyl/3-hydroxydecanoyl-[acyl carrier protein] dehydratase (COG0764; EC 4.2.1.59): TLL_RS09090 (WP_011057628.1, 153 aa)
- FabI, Enoyl-[acyl-carrier-protein] reductase (COG0623; EC 1.3.1.9): TLL_RS08605 (WP_011057530.1, 259 aa)
- FabB, 3-oxoacyl-[acyl-carrier-protein] synthase (COG0304; EC 2.3.1.41): TLL_RS03170 (WP_011056469.1, 364 aa), TLL_RS09490 (WP_011057708.1, 420 aa)
- CaiA, Acyl-CoA dehydrogenase (COG1960; EC 1.3.99.-): TLL_RS10895 (WP_011057982.1, 361 aa)
- AcpP, Acyl carrier protein (COG0236): TLL_RS09495 (WP_011057709.1, 81 aa)
Not found in this genome: PaaJ (COG0183), FadB (COG1250), CaiD (COG1024)

Pathway or system: Fatty acids biosynthesis.
